# Streptococcus thermophilus isolate STH_CIRM_1035

Carbohydrate-active enzymes of this genome, by CAZy family (locus or protein name [GenBank protein]).
Taxonomy ID: 1308
Lineage: cellular organisms; Bacteria; Bacillati; Bacillota; Bacilli; Lactobacillales; Streptococcaceae; Streptococcus
Glycoside Hydrolases (GH) in 20 proteins; GlycosylTransferases (GT) in 30 proteins; Carbohydrate Esterases (CE) in 1 proteins; Carbohydrate-Binding Modules (CBM) in 6 proteins

GH1
  STHERMO_1004 (PbG) (fragment) [CAD0155567.1]
  STHERMO_1005 (fragment) [CAD0155569.1]
GH2
  STHERMO_0658 (LacZ) [CAD0154874.1]
GH13
  STHERMO_1028 (fragment) [CAD0155615.1]
  STHERMO_1031 (fragment) [CAD0155621.1]
  STHERMO_0641 (fragment) [CAD0154840.1]
  STHERMO_1029 (fragment) [CAD0155617.1]
  STHERMO_0640 (fragment) [CAD0154838.1]
  STHERMO_1966 (fragment) [CAD0157500.1]
  STHERMO_0507 (AmyS) [CAD0154559.1]
GH23
  STHERMO_1283 (PvaA) [CAD0156126.1]
GH25
  STHERMO_1339 [CAD0156238.1]
  STHERMO_1026 [CAD0155611.1]
GH32
  STHERMO_1802 (ScrB) [CAD0157162.1]
GH66
  STHERMO_0169 (fragment) [CAD0153870.1]
GH73
  STHERMO_0135 [CAD0153805.1]
  STHERMO_1185 (fragment) [CAD0155930.1]
  STHERMO_1553 (MuR) [CAD0156666.1]
GH77
  STHERMO_1043 (MalQ) [CAD0155646.1]
GHnc
  STHERMO_2098 [CAD0157764.1]
GT1
  STHERMO_0992 (Eps7J) (fragment) [CAD0155543.1]
  STHERMO_0991 (fragment) [CAD0155541.1]
GT2
  STHERMO_0568 (CsbB) [CAD0154681.1]
  STHERMO_0978 (Eps7F) [CAD0155515.1]
  STHERMO_0996 (Eps7G) [CAD0155551.1]
  STHERMO_0572 [CAD0154689.1]
  STHERMO_0580 [CAD0154718.1]
  STHERMO_0575 (RgpX) [CAD0154695.1]
  STHERMO_0577 [CAD0154699.1]
GT2+GT8
  STHERMO_0680 (GlyA) [CAD0154918.1]
GT4
  STHERMO_1475 [CAD0156510.1]
  STHERMO_0413 (fragment) [CAD0154371.1]
  STHERMO_1644 (GtfA) [CAD0156848.1]
  STHERMO_0576 [CAD0154697.1]
  STHERMO_1476 (DgS) [CAD0156512.1]
  STHERMO_0973 (fragment) [CAD0155505.1]
GT8
  STHERMO_0412 (fragment) [CAD0154369.1]
  STHERMO_1643 (GtfB) [CAD0156846.1]
GT28
  STHERMO_1307 (MurG) [CAD0156174.1]
GT32
  STHERMO_0993 [CAD0155545.1]
GT35
  STHERMO_1044 (fragment) [CAD0155648.1]
  STHERMO_1045 (fragment) [CAD0155650.1]
GT51
  STHERMO_1947 [CAD0157462.1]
  STHERMO_0255 (PonA) [CAD0154042.1]
  STHERMO_0238 [CAD0154008.1]
GT101
  STHERMO_0979 (fragment) [CAD0155517.1]
GT119
  STHERMO_0840 [CAD0155239.1]
  STHERMO_1563 (FtsW) [CAD0156686.1]
GT125
  STHERMO_0994 [CAD0155547.1]
CE9
  STHERMO_1549 (ManD) [CAD0156658.1]
CBM41+CBM48
  STHERMO_0639 (fragment) [CAD0154836.1]
CBM48
  STHERMO_1027 (fragment) [CAD0155613.1]
CBM50
  STHERMO_1610 [CAD0156780.1]
  STHERMO_1346 [CAD0156252.1]
  STHERMO_2100 [CAD0157768.1]